One subsystem of 2020506.3 (emmamglass/ProbioticsAndWomensHealth), a genome-scale metabolic model of Tetzosporium hominis: 3 reactions and 6 genes.
The model file names no subsystems; reactions are grouped by the subsystem or pathway that their identifiers have in BiGG, VMH, KEGG or MetaCyc, so a group may be only a fragment of its pathway.
The model names genes by KEGG entries, such as paek:D3873_08310. These are probably homologs, not this organism's own genes.

reaction | equation | compartment | EC | gene rule | PMID
3-Hydroxybutanoate:Nad+ Oxidoreductase, Glyoxysome | (R)-3-Hydroxybutanoate + NAD <=> NADH + H+ + Acetoacetate | cytosol | 1.1.1.30 | paek:D3873_08310 or bmur:ABE28_018595 | -
Succinyl-Coa:Acetoacetate Coa-Transferase | Acetoacetate + Succinyl-CoA <=> Succinate + Acetoacetyl-CoA | cytosol | 2.8.3.5 | bfv:C628_06315 or paek:D3873_08320 or baco:OXB_3340 | -
Hydroxymethylglutaryl Coenzyme A Lyase | HMG-CoA => Acetyl-CoA + Acetoacetate | cytosol | 4.1.3.4 | play:DNR44_010870 | -

Genes: bfv:C628_06315, paek:D3873_08320, baco:OXB_3340, paek:D3873_08310, bmur:ABE28_018595, play:DNR44_010870

Subsystem: Synthesis and degradation of ketone bodies